Glyoxylate and dicarboxylate metabolism in Oceaniovalibus guishaninsula JLT2003
Subsystem of EMBL GEMs Oceaniovalibus guishaninsula JLT2003, a genome-scale metabolic model of Oceaniovalibus guishaninsula JLT2003. It holds 3 reactions and 5 genes.
The model file names no subsystems; reactions are grouped by the subsystem or pathway that their identifiers have in BiGG, VMH, KEGG or MetaCyc, so a group may be only a fragment of its pathway.

reaction | equation | compartment | EC | gene rule | PMID
GLYCTO1: Glycolate oxidase | Glycolate + O2 => Glyoxylate + Hydrogen peroxide | cytosol | 1.1.3.15 | WP_007426276.1 and WP_007426277.1 and WP_007426278.1 | -
GLXO1: Glyoxylate oxidase | Glyoxylate + H2O + NAD+ => 2 H+ + NADH + Oxalate | cytosol | - | WP_007426355.1 | -
SPT_syn: Serine-glyoxilate aminotransferase | Glyoxylate + L-Serine <=> Glycine + Hydroxypyruvate | cytosol | 2.6.1.45 | WP_007427152.1 | -

Genes: WP_007426355.1, WP_007426276.1, WP_007426277.1, WP_007426278.1, WP_007427152.1